# Misp
Organism: Mus musculus (translated from human by orthology)
Evidence: text mining, prediction, high-throughput screens or automatic expansion of pathway diagrams; not curated as such by hand
Identifier: Q9D279
Protein name: Mitotic interactor and substrate of PLK1

Text-mined or predicted regulation:
Egf (Pro-epidermal growth factor) acts on Misp [BEL-Large-Corpus; PMID 17081983]
Znf263 (Zinc finger protein 263) regulates transcription of Misp [PAZAR, DoRothEA confidence D; PMID 19887448]
Transcription factors without a cited paper, each regulates transcription of Misp: Cebpa, Ctcf, Egr1, Fos, Stat1 [PAZAR, DoRothEA confidence D]; Foxa1, Hnf4a, Tfap2c [ARACNe-GTEx, PAZAR, DoRothEA confidence D]; Klf5 [HOCOMOCO, ReMap, DoRothEA confidence C]; Zbtb7a, Zfp273, Zfp457, Zfp58, Zfp595, Zfp708, Zfp738, Zfp85, Znf728 [ReMap, DoRothEA confidence D]
Phosphorylation at Ser364 by Akt1 [PhosphoNetworks]